Organism: Limosilactobacillus secaliphilus. Proteins placed by automatic annotation (unreviewed entries).

Member: D-alanine--D-alanine ligase (EC 6.3.2.4). Genes: ddl (IV45_GL001180, A0A0R2ICY0)
  2 D-alanine + ATP = D-alanyl-D-alanine + ADP + phosphate + H(+) [RHEA:11224]
Member: UDP-N-acetylmuramate dehydrogenase (EC 1.3.1.98). Genes: murB (IV45_GL001259, A0A0R2I2M5)
  UDP-N-acetyl-alpha-D-muramate + NADP(+) = UDP-N-acetyl-3-O-(1-carboxyvinyl)-alpha-D-glucosamine + NADPH + H(+) [RHEA:12248]
Member: glutamate racemase (EC 5.1.1.3). Genes: murI (IV45_GL001130, A0A0R2I377)
  L-glutamate = D-glutamate [RHEA:12813]
Member: UDP-N-acetylmuramoyl-L-alanine--D-glutamate ligase (EC 6.3.2.9). Genes: murD (IV45_GL000310, A0A0R2I1Q5)
  UDP-N-acetyl-alpha-D-muramoyl-L-alanine + D-glutamate + ATP = UDP-N-acetyl-alpha-D-muramoyl-L-alanyl-D-glutamate + ADP + phosphate + H(+) [RHEA:16429]
Member: UDP-N-acetylglucosamine 1-carboxyvinyltransferase (EC 2.5.1.7). Genes: murA (IV45_GL001399, A0A0R2IBD6)
  phosphoenolpyruvate + UDP-N-acetyl-alpha-D-glucosamine = UDP-N-acetyl-3-O-(1-carboxyvinyl)-alpha-D-glucosamine + phosphate [RHEA:18681]
Member: phospho-N-acetylmuramoyl-pentapeptide-transferase (EC 2.7.8.13). Genes: mraY (IV45_GL000309, A0A0R2IB39)
  UDP-N-acetyl-alpha-D-muramoyl-L-alanyl-gamma-D-glutamyl-L-lysyl-D-alanyl-D-alanine + di-trans,octa-cis-undecaprenyl phosphate = Mur2Ac(oyl-L-Ala-gamma-D-Glu-L-Lys-D-Ala-D-Ala)-di-trans,octa-cis-undecaprenyl diphosphate + UMP [RHEA:21920]
Member: undecaprenyldiphospho-muramoylpentapeptide beta-N-acetylglucosaminyltransferase (EC 2.4.1.227). Genes: murG (IV45_GL000311, A0A0R2I0J7)
  Mur2Ac(oyl-L-Ala-gamma-D-Glu-L-Lys-D-Ala-D-Ala)-di-trans,octa-cis-undecaprenyl diphosphate + UDP-N-acetyl-alpha-D-glucosamine = beta-D-GlcNAc-(1->4)-Mur2Ac(oyl-L-Ala-gamma-D-Glu-L-Lys-D-Ala-D-Ala)-di-trans,octa-cis-undecaprenyl diphosphate + UDP + H(+) [RHEA:23192]
Member: UDP-N-acetylmuramate--L-alanine ligase (EC 6.3.2.8). Genes: IV45_GL000209 (A0A0R2I1V8)
  UDP-N-acetyl-alpha-D-muramate + L-alanine + ATP = UDP-N-acetyl-alpha-D-muramoyl-L-alanine + ADP + phosphate + H(+) [RHEA:23372]
Member: UDP-N-acetylmuramoyl-tripeptide--D-alanyl-D-alanine ligase (EC 6.3.2.10). Genes: murF (IV45_GL001393, A0A0R2I367)
  D-alanyl-D-alanine + UDP-N-acetyl-alpha-D-muramoyl-L-alanyl-gamma-D-glutamyl-meso-2,6-diaminopimelate + ATP = UDP-N-acetyl-alpha-D-muramoyl-L-alanyl-gamma-D-glutamyl-meso-2,6-diaminopimeloyl-D-alanyl-D-alanine + ADP + phosphate + H(+) [RHEA:28374]
  UDP-N-acetyl-alpha-D-muramoyl-L-alanyl-gamma-D-glutamyl-L-lysine + D-alanyl-D-alanine + ATP = UDP-N-acetyl-alpha-D-muramoyl-L-alanyl-gamma-D-glutamyl-L-lysyl-D-alanyl-D-alanine + ADP + phosphate + H(+) [RHEA:16085]
Member: lipid II isoglutaminyl synthase (glutamine-hydrolyzing) (EC 6.3.5.13); glutaminase (EC 3.5.1.2). Genes: gatD (IV45_GL001205, A0A0R2I749)
  beta-D-GlcNAc-(1->4)-Mur2Ac(oyl-L-Ala-gamma-D-Glu-L-Lys-D-Ala-D-Ala)-di-trans,octa-cis-undecaprenyl diphosphate + L-glutamine + ATP + H2O = beta-D-GlcNAc-(1->4)-Mur2Ac(oyl-L-Ala-D-isoglutaminyl-L-Lys-D-Ala-D-Ala)-di-trans,octa-cis-undecaprenyl diphosphate + L-glutamate + ADP + phosphate + H(+) [RHEA:57928]
  L-glutamine + H2O = L-glutamate + NH4(+) [RHEA:15889]
Member: lipid II isoglutaminyl synthase (glutamine-hydrolyzing) (EC 6.3.5.13). Genes: murT (IV45_GL001204, A0A0R2I9X6)
  beta-D-GlcNAc-(1->4)-Mur2Ac(oyl-L-Ala-gamma-D-Glu-L-Lys-D-Ala-D-Ala)-di-trans,octa-cis-undecaprenyl diphosphate + L-glutamine + ATP + H2O = beta-D-GlcNAc-(1->4)-Mur2Ac(oyl-L-Ala-D-isoglutaminyl-L-Lys-D-Ala-D-Ala)-di-trans,octa-cis-undecaprenyl diphosphate + L-glutamate + ADP + phosphate + H(+) [RHEA:57928]
  beta-D-GlcNAc-(1->4)-Mur2Ac(oyl-L-Ala-gamma-D-O-P-Glu-L-Lys-D-Ala-D-Ala)-di-trans,octa-cis-undecaprenyl diphosphate + NH4(+) = beta-D-GlcNAc-(1->4)-Mur2Ac(oyl-L-Ala-D-isoglutaminyl-L-Lys-D-Ala-D-Ala)-di-trans,octa-cis-undecaprenyl diphosphate + phosphate + H(+) [RHEA:57932]
  beta-D-GlcNAc-(1->4)-Mur2Ac(oyl-L-Ala-gamma-D-Glu-L-Lys-D-Ala-D-Ala)-di-trans,octa-cis-undecaprenyl diphosphate + ATP = beta-D-GlcNAc-(1->4)-Mur2Ac(oyl-L-Ala-gamma-D-O-P-Glu-L-Lys-D-Ala-D-Ala)-di-trans,octa-cis-undecaprenyl diphosphate + ADP [RHEA:59488]
Other members. Genes: murE (IV45_GL000947, A0A0R2I078), IV45_GL000009 (A0A0R2I1G5), IV45_GL001446 (A0A0R2I287), IV45_GL000559 (A0A0R2I8B8), IV45_GL000338 (A0A0R2I9W9), IV45_GL000859 (A0A0R2IAD8), IV45_GL000233 (A0A0R2IB35)

Pathway: peptidoglycan biosynthesis (cell wall biogenesis) in Limosilactobacillus secaliphilus.
